EMBL GEMs Altererythrobacter namhicola JCM 16345: Reactions with no subsystem
Organism: Altererythrobacter namhicola JCM 16345
16 reactions and 9 genes.

1. 3 hydroxyacyl CoA dehydratase  3 hydroxydodecanoyl CoA
   (S)-3-Hydroxydodecanoyl-CoA <=> H2O + Trans Dodec 2 enoyl CoA  (cytosol)
   Genes: WP_067784399.1

2. Glutaredoxin reductase, EC 1.8.4.2
   Glutaredoxin (oxidized) + 2 Reduced glutathione => Glutaredoxin (reduced) + Oxidized glutathione  (cytosol)
   Genes: WP_067788640.1 or WP_083989650.1

3. SCYSSL
   2 Reduced glutathione + S-Sulfo-L-cysteine <=> L-Cysteine + Oxidized glutathione + H+ + Sulfite  (cytosol)

4. Biomass reaction
   0.000215957 10-Formyltetrahydrofolate + 0.497466 L-Alanine + 0.000215957 S-Adenosyl-L-methionine + 0.286451 L-Arginine + 0.233442 L-Asparagine + 0.233442 L-Aspartate + 52.4155 ATP + 0.00504062 Calcium + 0.00504062 Chloride + 0.000557809 CoA + 9.68419e-05 Co2+ + 0.129292 CTP + 0.000686609 Cu2+ + 0.0886878 L-Cysteine + 0.0253397 DATP + 0.0261638 DCTP + 0.0261638 DGTP + 0.0253397 DTTP + 0.000215957 FAD + 0.00650293 Fe2+ + 0.00756142 Fe3+ + 0.254849 L-Glutamine + 0.254849 L-Glutamate + 0.59329 Glycine + 0.208303 GTP + 47.0666 H2O + 0.0917461 L-Histidine + 0.281354 L-Isoleucine + 0.189029 Potassium + 0.436303 L-Leucine + 0.332324 L-Lysine + 0.148832 L-Methionine + 0.00840103 Magnesium + 0.000215957 5,10-Methylenetetrahydrofolate + 0.000669178 Mn2+ + 9.68419e-05 Menaquinol 8 + 0.00177318 NAD+ + 0.000432883 NADP+ + 0.179414 L-Phenylalanine + 0.214074 L-Proline + 0.000215957 Pyridoxal 5'-phosphate + 0.000215957 Riboflavin + 0.208977 L-Serine + 0.004201 Sulfate + 0.000215957 5,6,7,8-Tetrahydrofolate + 0.000215957 Thiamine diphosphate + 0.245675 L-Threonine + 0.0550478 L-Tryptophan + 0.133541 L-Tyrosine + 0.0968419 Undecaprenyl-diphospho-N-acetylmuramoyl-(N-acetylglucosamine)-L-ala-D-glu-meso-2,6-diaminopimeloyl-D-ala-D-ala + 0.139553 UTP + 0.409798 L-Valine + 0.000330231 Zinc => 52.2462 ADP + 52.2462 H+ + 52.242 Phosphate + 0.749462 Diphosphate  (cytosol)

5. 3 hydroxyacyl CoA dehydrogenase  acetoacetyl CoA
   Acetoacetyl-CoA + H+ + NADH <=> NAD+ + S 3 Hydroxybutyryl CoA  (cytosol)
   Genes: WP_067787138.1

6. 3 hydroxyacyl CoA dehydratase  3 hydroxybutanoyl CoA
   S 3 Hydroxybutyryl CoA <=> Crotonoyl-CoA + H2O  (cytosol)
   Genes: WP_067784399.1

7. HOPNTAL3, EC 4.1.3.39
   4-Hydroxy-2-oxopentanoate => Acetaldehyde + Pyruvate  (cytosol)

8. IMP cyclohydrolase, EC 3.5.4.10
   5-Formamido-1-(5-phospho-D-ribosyl)imidazole-4-carboxamide => H2O + IMP  (cytosol)
   Genes: WP_067785654.1

9. 3-ketoacyl-CoA thiolase, EC 2.3.1.9
   3-Oxohexanoyl-CoA + CoA => Acetyl-CoA + Butanoyl-CoA  (cytosol)
   Genes: WP_067787141.1 or WP_067787941.1

10. 3-ketoacyl-CoA thiolase, EC 2.3.1.9
   3-Oxooctanoyl-CoA + CoA => Acetyl-CoA + Hexanoyl-CoA (n-C6:0CoA)  (cytosol)
   Genes: WP_067787141.1

11. 3-ketoacyl-CoA thiolase, EC 2.3.1.9
   3-Oxodecanoyl-CoA + CoA => Acetyl-CoA + Octanoyl-CoA (n-C8:0CoA)  (cytosol)
   Genes: WP_067787141.1

12. 3-ketoacyl-CoA thiolase, EC 2.3.1.9
   3-Oxododecanoyl-CoA + CoA => Acetyl-CoA + Decanoyl-CoA (n-C10:0CoA)  (cytosol)
   Genes: WP_067787141.1

13. 3-ketoacyl-CoA thiolase, EC 2.3.1.9
   3-Oxotetradecanoyl-CoA + CoA => Acetyl-CoA + Dodecanoyl-CoA (n-C12:0CoA)  (cytosol)
   Genes: WP_067787141.1

14. 3-ketoacyl-CoA thiolase, EC 2.3.1.9
   3-Oxohexadecanoyl-CoA + CoA => Acetyl-CoA + Tetradecanoyl-CoA (n-C14:0CoA)  (cytosol)
   Genes: WP_067787141.1

15. Phosphoglycerate kinase
   3-Phospho-D-glyceroyl phosphate + ADP <=> 3-Phospho-D-glycerate + ATP  (cytosol)
   Genes: WP_067787421.1

16. Phosphoglycerate mutase, EC 5.4.2.12
   3-Phospho-D-glycerate <=> D-Glycerate 2-phosphate  (cytosol)
   Genes: WP_067786463.1

Genes: WP_067784399.1, WP_067788640.1, WP_083989650.1, WP_067787138.1, WP_067785654.1, WP_067787141.1, WP_067787941.1, WP_067787421.1, WP_067786463.1